Pathway: Choline metabolism in cancer - Leopardus geoffroyi (Geoffroy's cat)
KEGG pathway lgf05231
Organism: Leopardus geoffroyi (Geoffroy's cat) (Eukaryotes > Animals > Mammals > Carnivora)
The steps and any description are KEGG's general ones. This genome's genes are matched to them by orthology.
Class: Human Diseases > Cancer: overview

Abnormal choline metabolism is emerging as a metabolic hallmark that is associated with oncogenesis and tumour progression. Following transformation, oncogenic signalling via pathways such as the RAS and PI3K-AKT pathways, and transcription factors associated with oncogenesis such as hypoxia-inducible factor 1 (HIF1) mediate overexpression and activation of choline cycle enzymes, which causes increased levels of choline-containing precursors and breakdown products of membrane phospholipids. These products of choline phospholipid metabolism, such as phosphocholine (PCho), diacylglycerol (DAG) and phosphatidic acid, may function as second messengers that are essential for the mitogenic activity of growth factors, particularly in the activation of the ras-raf-1-MAPK cascade and protein kinase C pathway.

Interactions and regulation (reference wiring, genes placed by orthology)
- EGF group (EGF, PDGFA, PDGFB, PDGFC, PDGFD) activates EGFR/PDGFRA/PDGFRB.
- EGFR/PDGFRA/PDGFRB activates GRB2 and PIK3CD group (PIK3CD, PIK3CA, PIK3CB, PIK3R1, PIK3R2, 123597809 [PIK3R1_2_3]).
- GRB2 activates SOS1/SOS2.
- SOS1/SOS2 activates HRAS/KRAS/NRAS.
- HRAS/KRAS/NRAS activates RAF1 and RALGDS.
- HRAS/KRAS/NRAS indirectly activates PLD2/PLD1 and PLCG1.
- RAF1 indirectly activates PLD2/PLD1 and CHKB/CHKA.
- RAF1 activates MAP2K1/MAP2K2 by phosphorylation.
- MAP2K1/MAP2K2 activates MAPK1/MAPK3 by phosphorylation.
- MAPK1/MAPK3 inhibits PCYT1B/PCYT1A by phosphorylation.
- MAPK1/MAPK3 induces expression of PLA2G4F group (PLA2G4F, PLA2G4D, PLA2G4E, PLA2G4A, 123581939 [PLA2G4]).
- RALGDS activates MAPK8/MAPK10/MAPK9.
- RALGDS indirectly activates PLD2/PLD1 and CHKB/CHKA.
- MAPK8/MAPK10/MAPK9 inhibits PCYT1B/PCYT1A by phosphorylation.
- MAPK8/MAPK10/MAPK9 induces expression of PLA2G4F group.
- PIK3CD group activates Phosphatidylinositol-3,4,5-trisphosphate.
- PIK3CD group indirectly activates CHKB/CHKA and PLD2/PLD1.
- Phosphatidylinositol-3,4,5-trisphosphate activates PDPK1.
- PDPK1 activates AKT2/AKT1/AKT3.
- AKT2/AKT1/AKT3 inhibits TSC1/TSC2 by phosphorylation.
- RHEB activates MTOR.
- MTOR activates RPS6KB2/RPS6KB1 by phosphorylation.
- MTOR inhibits EIF4EBP1 by phosphorylation.
- SP1 indirectly activates SLC5A7 group (SLC5A7, SLC44A1, SLC44A5, SLC44A2, SLC44A4, SLC44A3, SLC22A1, SLC22A3, 123609258 [SLC22A2], 123603431 [SLC22A4_5_21]).
- HIF1A indirectly activates CHKB/CHKA.
- Phosphatidate activates RAF1, MTOR, PIP5K1B/PIP5K1A/PIP5K1C and RAC1/RAC2/RAC3.
- RAC1/RAC2/RAC3 indirectly activates WASF1/WASF2/WASF3.
- PIP5K1B/PIP5K1A/PIP5K1C indirectly activates WAS.
- JUN/FOS indirectly activates CHKB/CHKA.
- SP1 indirectly activates PLD2/PLD1.
- SP1 indirectly activates PCYT1B/PCYT1A.
- Diacylglycerol activates PRKCA/PRKCB/PRKCG.

Genes
- PIP5K1B (123593484): 1-phosphatidylinositol-4-phosphate 5-kinase [K00889; EC 2.7.1.68]
- PIP5K1A (123598682): 1-phosphatidylinositol-4-phosphate 5-kinase [K00889; EC 2.7.1.68]
- PIP5K1C (123605100): 1-phosphatidylinositol-4-phosphate 5-kinase [K00889; EC 2.7.1.68]
- DGKA (123590879): diacylglycerol kinase (ATP) [K00901; EC 2.7.1.107]
- DGKK (123594812): diacylglycerol kinase (ATP) [K00901; EC 2.7.1.107]
- DGKQ (123596302): diacylglycerol kinase (ATP) [K00901; EC 2.7.1.107]
- DGKH (123598026): diacylglycerol kinase (ATP) [K00901; EC 2.7.1.107]
- DGKD (123599652): diacylglycerol kinase (ATP) [K00901; EC 2.7.1.107]
- DGKZ (123602268): diacylglycerol kinase (ATP) [K00901; EC 2.7.1.107]
- DGKE (123603416): diacylglycerol kinase (ATP) [K00901; EC 2.7.1.107]
- DGKB (123606500): diacylglycerol kinase (ATP) [K00901; EC 2.7.1.107]
- DGKI (123606927): diacylglycerol kinase (ATP) [K00901; EC 2.7.1.107]
- DGKG (123611137): diacylglycerol kinase (ATP) [K00901; EC 2.7.1.107]
- PIK3CD (123599786): phosphatidylinositol-4,5-bisphosphate 3-kinase catalytic subunit alpha/beta/delta [K00922; EC 2.7.1.153]
- PIK3CA (123611221): phosphatidylinositol-4,5-bisphosphate 3-kinase catalytic subunit alpha/beta/delta [K00922; EC 2.7.1.153]
- PIK3CB (123611503): phosphatidylinositol-4,5-bisphosphate 3-kinase catalytic subunit alpha/beta/delta [K00922; EC 2.7.1.153]
- PCYT1B (123595013): choline-phosphate cytidylyltransferase [K00968; EC 2.7.7.15]
- PCYT1A (123611018): choline-phosphate cytidylyltransferase [K00968; EC 2.7.7.15]
- CHPT1 (123591316): diacylglycerol cholinephosphotransferase [K00994; EC 2.7.8.2]
- PLPP3 (123597959): phospholipid phosphatase [K01080; EC 3.1.3.4, 3.1.3.113, 3.1.3.114, 3.1.3.115]
- PLPP2 (123604935): phospholipid phosphatase [K01080; EC 3.1.3.4, 3.1.3.113, 3.1.3.114, 3.1.3.115]
- PLPP1 (123605795): phospholipid phosphatase [K01080; EC 3.1.3.4, 3.1.3.113, 3.1.3.114, 3.1.3.115]
- PLD2 (123604260): phospholipase D1/2 [K01115; EC 3.1.4.4]
- PLD1 (123611247): phospholipase D1/2 [K01115; EC 3.1.4.4]
- PLCG1 (123580203): phosphatidylinositol phospholipase C, gamma-1 [K01116; EC 3.1.4.11]
- 123597809: phosphoinositide-3-kinase regulatory subunit alpha/beta/delta [K02649]
- PIK3R1 (123606583): phosphoinositide-3-kinase regulatory subunit alpha/beta/delta [K02649]
- PIK3R2 (123607407): phosphoinositide-3-kinase regulatory subunit alpha/beta/delta [K02649]
- PRKCA (123603949): classical protein kinase C alpha type [K02677; EC 2.7.11.13]
- HRAS (123602147): GTPase HRas [K02833]
- SOS1 (123581212): son of sevenless [K03099]
- SOS2 (123583804): son of sevenless [K03099]
- EGF (123593848): epidermal growth factor [K04357]
- PDGFA (123588792): platelet-derived growth factor subunit A [K04359]
- EGFR (123606208): epidermal growth factor receptor [K04361; EC 2.7.10.1]
- PDGFRA (123595979): (RefSeq) platelet-derived growth factor receptor alpha [K04363; EC 2.7.10.1]
- GRB2 (123604564): growth factor receptor-bound protein 2 [K04364]
- RAF1 (123605995): RAF proto-oncogene serine/threonine-protein kinase [K04366; EC 2.7.11.1]
- MAP2K1 (123582852): mitogen-activated protein kinase kinase 1 [K04368; EC 2.7.12.2]
- MAP2K2 (123605114): mitogen-activated protein kinase kinase 2 [K04369; EC 2.7.12.2]
- MAPK1 (123587689): mitogen-activated protein kinase 1/3 [K04371; EC 2.7.11.24]
- MAPK3 (123589819): mitogen-activated protein kinase 1/3 [K04371; EC 2.7.11.24]
- FOS (123584094): proto-oncogene protein c-fos [K04379]
- RAC1 (123589226): Ras-related C3 botulinum toxin substrate 1 [K04392]
- MAPK8 (123576734): mitogen-activated protein kinase 8/9/10 (c-Jun N-terminal kinase) [K04440; EC 2.7.11.24]
- MAPK10 (123595735): mitogen-activated protein kinase 8/9/10 (c-Jun N-terminal kinase) [K04440; EC 2.7.11.24]
- MAPK9 (123601382): mitogen-activated protein kinase 8/9/10 (c-Jun N-terminal kinase) [K04440; EC 2.7.11.24]
- JUN (123597974): transcription factor AP-1 [K04448]
- AKT2 (123578945): RAC serine/threonine-protein kinase [K04456; EC 2.7.11.1]
- AKT1 (123584351): RAC serine/threonine-protein kinase [K04456; EC 2.7.11.1]
- AKT3 (123585219): RAC serine/threonine-protein kinase [K04456; EC 2.7.11.1]
- SP1 (123591977): transcription factor Sp1 [K04684]
- RPS6KB2 (123601995): ribosomal protein S6 kinase beta [K04688; EC 2.7.11.1]
- RPS6KB1 (123604483): ribosomal protein S6 kinase beta [K04688; EC 2.7.11.1]
- PDGFRB (123576400): (RefSeq) platelet-derived growth factor receptor beta isoform X1 [K05089; EC 2.7.10.1]
- PDGFC (123591004): platelet derived growth factor C/D [K05450]
- PDGFD (123600577): platelet derived growth factor C/D [K05450]
- WAS (123594129): (RefSeq) wiskott-Aldrich syndrome protein [K05747]
- WASF2 (123597446): WAS protein family, member 2 [K05748]
- WASF1 (123608851): WAS protein family, member 1 [K05753]
- WASF3 (123589458): WAS protein family, member 3 [K06083]
- PDPK1 (123589772): 3-phosphoinositide dependent protein kinase-1 [K06276; EC 2.7.11.1]
- SLC44A1 (123593507): (RefSeq) choline transporter-like protein 1 isoform X1 [K06515]
- MTOR (123597172): serine/threonine-protein kinase mTOR [K07203; EC 2.7.11.1]
- EIF4EBP1 (123589014): eukaryotic translation initiation factor 4E binding protein 1 [K07205]
- TSC1 (123592417): tuberous sclerosis 1 [K07206]
- TSC2 (123589052): tuberous sclerosis 2 [K07207]
- RHEB (123607139): Ras homolog enriched in brain [K07208]
- KRAS (123591324): GTPase KRas [K07827]
- NRAS (123598503): GTPase NRas [K07828]
- RAC2 (123590366): Ras-related C3 botulinum toxin substrate 2 [K07860]
- RAC3 (123604163): Ras-related C3 botulinum toxin substrate 3 [K07861]
- SLC22A1 (123609257): MFS transporter, OCT family, solute carrier family 22 (organic cation transporter), member 1 [K08198]
- 123609258: MFS transporter, OCT family, solute carrier family 22 (organic cation transporter), member 2 [K08199]
- SLC22A3 (123609261): MFS transporter, OCT family, solute carrier family 22 (organic cation transporter), member 3 [K08200]
- 123603431: solute carrier family 22 member 4 isoform X1 [K08202]
- HIF1A (123583956): hypoxia-inducible factor 1 alpha [K08268]
- RALGDS (123592422): ral guanine nucleotide dissociation stimulator [K08732]
- CHKB (123592184): choline/ethanolamine kinase [K14156; EC 2.7.1.32, 2.7.1.82]
- CHKA (123602021): choline/ethanolamine kinase [K14156; EC 2.7.1.32, 2.7.1.82]
- SLC5A7 (123580592): solute carrier family 5 (high affinity choline transporter), member 7 [K14387]
- SLC44A3 (123598269): solute carrier family 44 (choline transporter-like protein), member 3 [K15282]
- SLC44A5 (123598082): solute carrier family 44 (choline transporter-like protein), member 2/4/5 [K15377]
- SLC44A2 (123605282): solute carrier family 44 (choline transporter-like protein), member 2/4/5 [K15377]
- SLC44A4 (123608163): solute carrier family 44 (choline transporter-like protein), member 2/4/5 [K15377]
- PLA2G4F (123581929): cytosolic phospholipase A2 [K16342; EC 3.1.1.4]
- PLA2G4D (123581930): cytosolic phospholipase A2 [K16342; EC 3.1.1.4]
- PLA2G4E (123581931): cytosolic phospholipase A2 [K16342; EC 3.1.1.4]
- 123581939: cytosolic phospholipase A2 [K16342; EC 3.1.1.4]
- PLA2G4A (123584988): cytosolic phospholipase A2 [K16342; EC 3.1.1.4]
- PDGFB (123591371): platelet-derived growth factor subunit B [K17386]
- GPCPD1 (123580475): glycerophosphocholine phosphodiesterase GPCPD1 [K18695; EC 3.1.4.2]
- PRKCB (123589468): classical protein kinase C beta type [K19662; EC 2.7.11.13]
- PRKCG (123578626): classical protein kinase C gamma type [K19663; EC 2.7.11.13]
